A KEGG organism pathway
Organism: Candidatus Ornithobacterium hominis (Prokaryotes > Bacteria > Bacteroidota > Ornithobacterium)
Derived from the reference map by orthology, which does not show that the pathway is active here.
Only part of this genome's gene assignments is listed here.

Genes
secA (MSHRCOH1_05470): preprotein translocase subunit SecA [K03070; EC 7.4.2.8]
secE (MSHRCOH1_01915): preprotein translocase subunit SecE [K03073]
secG (MSHRCOH1_07545): preprotein translocase subunit SecG [K03075]
secY (MSHRCOH1_07395): preprotein translocase subunit SecY [K03076]
ffh (MSHRCOH1_02705): signal recognition particle subunit SRP54 [K03106; EC 3.6.5.4]
ftsY (MSHRCOH1_06540): fused signal recognition particle receptor [K03110]
tatA (MSHRCOH1_00665): sec-independent protein translocase protein TatA [K03116]
tatA (MSHRCOH1_03080): sec-independent protein translocase protein TatA [K03116]
tatC (MSHRCOH1_04380): sec-independent protein translocase protein TatC [K03118]
yajC (MSHRCOH1_06230): preprotein translocase subunit YajC [K03210]
yidC (MSHRCOH1_02030): YidC/Oxa1 family membrane protein insertase [K03217]
secDF (MSHRCOH1_03075): SecD/SecF fusion protein [K12257]

This pathway is Bacterial secretion system - Candidatus Ornithobacterium hominis.
KEGG pathway ohm03070
Class: Environmental Information Processing > Membrane transport
